# Monobactam biosynthesis - Haloplanus aerogenes
KEGG pathway haer00261
Organism: Haloplanus aerogenes (Prokaryotes > Archaea > Methanobacteriota > Haloplanus)
Genes are placed on KEGG's reference pathway by orthology. The organism may not use every step.
Class: Metabolism > Biosynthesis of other secondary metabolites

[Reactions]
  L-Aspartate => 4-Phospho-L-aspartate. ATP + L-Aspartate <=> ADP + 4-Phospho-L-aspartate (R00480, EC 2.7.2.4). Catalysed by aspartate kinase: DU502_01080.
  Pyruvate + L-Aspartate 4-semialdehyde => (2S,4S)-4-Hydroxy-2,3,4,5-tetrahydrodipicolinate. L-Aspartate 4-semialdehyde + Pyruvate <=> (2S,4S)-4-Hydroxy-2,3,4,5-tetrahydrodipicolinate + H2O (R10147, EC 4.3.3.7). Catalysed by 4-hydroxy-tetrahydrodipicolinate synthase: DU502_15095, DU502_09405.
  (2S,4S)-4-Hydroxy-2,3,4,5-tetrahydrodipicolinate => 2,3,4,5-Tetrahydrodipicolinate. 2,3,4,5-Tetrahydrodipicolinate + NAD+ + H2O <=> (2S,4S)-4-Hydroxy-2,3,4,5-tetrahydrodipicolinate + NADH + H+ (R04198, EC 1.17.1.8). Catalysed by 4-hydroxy-tetrahydrodipicolinate reductase: dapB (DU502_09410).
  (2S,4S)-4-Hydroxy-2,3,4,5-tetrahydrodipicolinate => 2,3,4,5-Tetrahydrodipicolinate. 2,3,4,5-Tetrahydrodipicolinate + NADP+ + H2O <=> (2S,4S)-4-Hydroxy-2,3,4,5-tetrahydrodipicolinate + NADPH + H+ (R04199, EC 1.17.1.8). Catalysed by 4-hydroxy-tetrahydrodipicolinate reductase: dapB.

[Other genes on the map]
  asd (DU502_08520): aspartate-semialdehyde dehydrogenase [K00133; EC 1.2.1.11]
